Betaine biosynthesis via choline pathway in Virgibacillus necropolis

Class: Amine and polyamine biosynthesis. Proteins placed by automatic annotation (unreviewed entries).

Sub-pathway: betaine from betaine aldehyde
Step 1 of 1: betaine-aldehyde dehydrogenase (EC 1.2.1.8); choline dehydrogenase (EC 1.1.99.1). Genes: betA (CFK40_01990, A0A221M889)
  betaine aldehyde + NAD(+) + H2O = glycine betaine + NADH + 2 H(+) [RHEA:15305]
  choline + A = betaine aldehyde + AH2 [RHEA:17433]
